Pyridoxal 5'-phosphate salvage in Primorskyibacter sedentarius

Class: Cofactor metabolism. Proteins placed by automatic annotation (unreviewed entries).

Sub-pathway: pyridoxal 5'-phosphate from pyridoxine 5'-phosphate
Step 1 of 1: pyridoxal 5'-phosphate synthase (EC 1.4.3.5). Genes: pdxH (EDD52_103234, A0A4R3JKG8)
  pyridoxine 5'-phosphate + O2 = pyridoxal 5'-phosphate + H2O2 [RHEA:15149]
  pyridoxamine 5'-phosphate + O2 + H2O = pyridoxal 5'-phosphate + H2O2 + NH4(+) [RHEA:15817]
